Pathway: Terpenoid backbone biosynthesis - Rhizobium sullae
KEGG pathway rsul00900
Organism: Rhizobium sullae (Prokaryotes > Bacteria > Alphaproteobacteria > Rhizobium)
Projected from a reference pathway through KEGG orthologs, so not all of it need apply to this organism.
Class: Metabolism > Metabolism of terpenoids and polyketides

## C5 isoprenoid biosynthesis, non-mevalonate pathway (module M00096, partly present)
Step 1: D-Glyceraldehyde 3-phosphate + Pyruvate <=> 1-Deoxy-D-xylulose 5-phosphate. Pyruvate + D-Glyceraldehyde 3-phosphate <=> 1-Deoxy-D-xylulose 5-phosphate + CO2 (R05636, EC 2.2.1.7). Catalysed by 1-deoxy-D-xylulose-5-phosphate synthase: dxs (N2599_02505).
Step 2: 1-Deoxy-D-xylulose 5-phosphate => 2-C-Methyl-D-erythritol 4-phosphate. 2-C-Methyl-D-erythritol 4-phosphate + NADP+ <=> 1-Deoxy-D-xylulose 5-phosphate + NADPH + H+ (R05688, EC 1.1.1.267). Catalysed by 1-deoxy-D-xylulose-5-phosphate reductoisomerase: dxr (N2599_16395).
Step 3: 2-C-Methyl-D-erythritol 4-phosphate => 4-(Cytidine 5'-diphospho)-2-C-methyl-D-erythritol. 2-C-Methyl-D-erythritol 4-phosphate + CTP <=> 4-(Cytidine 5'-diphospho)-2-C-methyl-D-erythritol + Diphosphate (R05633, EC 2.7.7.60). Catalysed by 2-C-methyl-D-erythritol 4-phosphate cytidylyltransferase / 2-C-methyl-D-erythritol 2,4-cyclodiphosphate synthase: N2599_09000.
Step 4: 4-(Cytidine 5'-diphospho)-2-C-methyl-D-erythritol => 2-Phospho-4-(cytidine 5'-diphospho)-2-C-methyl-D-erythritol. 4-(Cytidine 5'-diphospho)-2-C-methyl-D-erythritol + ATP <=> 2-Phospho-4-(cytidine 5'-diphospho)-2-C-methyl-D-erythritol + ADP (R05634, EC 2.7.1.148). Catalysed by 4-diphosphocytidyl-2-C-methyl-D-erythritol kinase: N2599_02320.
Step 5: 2-Phospho-4-(cytidine 5'-diphospho)-2-C-methyl-D-erythritol => 2-C-Methyl-D-erythritol 2,4-cyclodiphosphate. 2-Phospho-4-(cytidine 5'-diphospho)-2-C-methyl-D-erythritol <=> 2-C-Methyl-D-erythritol 2,4-cyclodiphosphate + CMP (R05637, EC 4.6.1.12). Catalysed by 2-C-methyl-D-erythritol 4-phosphate cytidylyltransferase / 2-C-methyl-D-erythritol 2,4-cyclodiphosphate synthase: N2599_09000.
Step 6: 2-C-Methyl-D-erythritol 2,4-cyclodiphosphate => 1-Hydroxy-2-methyl-2-butenyl 4-diphosphate. 2-C-Methyl-D-erythritol 2,4-cyclodiphosphate + 2 Reduced ferredoxin <=> 1-Hydroxy-2-methyl-2-butenyl 4-diphosphate + H2O + 2 Oxidized ferredoxin (R08689, EC 1.17.7.1). Catalysed by (E)-4-hydroxy-3-methylbut-2-enyl-diphosphate synthase: ispG (N2599_17375). Alternatively: 1-Hydroxy-2-methyl-2-butenyl 4-diphosphate + H2O + Oxidized flavodoxin <=> 2-C-Methyl-D-erythritol 2,4-cyclodiphosphate + Reduced flavodoxin (R10859, EC 1.17.7.3). Catalysed by (E)-4-hydroxy-3-methylbut-2-enyl-diphosphate synthase: ispG.
Step 7: 1-Hydroxy-2-methyl-2-butenyl 4-diphosphate => Isopentenyl diphosphate. 1-Hydroxy-2-methyl-2-butenyl 4-diphosphate + 2 Reduced ferredoxin + 2 H+ <=> Isopentenyl diphosphate + 2 Oxidized ferredoxin + H2O (R05884, EC 1.17.7.4). Catalysed by 4-hydroxy-3-methylbut-2-en-1-yl diphosphate reductase: ispH (N2599_02690).
Step 8: Isopentenyl diphosphate <=> Dimethylallyl diphosphate. Reaction R01123. No gene is listed for this step.

## C10-C20 isoprenoid biosynthesis, bacteria (module M00364, partly present)
Step 1: Dimethylallyl diphosphate + Isopentenyl diphosphate => Geranyl diphosphate. Dimethylallyl diphosphate + Isopentenyl diphosphate <=> Diphosphate + Geranyl diphosphate (R01658, EC 2.5.1.1). Catalysed by farnesyl diphosphate synthase: N2599_17370.
Step 2: Geranyl diphosphate + Isopentenyl diphosphate => trans,trans-Farnesyl diphosphate. Geranyl diphosphate + Isopentenyl diphosphate <=> Diphosphate + trans,trans-Farnesyl diphosphate (R02003, EC 2.5.1.10). Catalysed by farnesyl diphosphate synthase: N2599_17370.
Step 3: trans,trans-Farnesyl diphosphate + Isopentenyl diphosphate => Geranylgeranyl diphosphate. Reaction R02061. No gene is listed for this step.

## Further reactions
- Acetyl-CoA <=> Acetoacetyl-CoA. 2 Acetyl-CoA <=> CoA + Acetoacetyl-CoA (R00238, EC 2.3.1.9). Catalysed by acetyl-CoA C-acetyltransferase: N2599_00955, N2599_17340, N2599_25455.
- trans-Anhydromevalonate 5-phosphate => Isopentenyl phosphate. trans-Anhydromevalonate 5-phosphate <=> Isopentenyl phosphate + CO2 (R12895, EC 4.1.1.126). Catalysed by flavin prenyltransferase: N2599_26435.
- 1-Hydroxy-2-methyl-2-butenyl 4-diphosphate => Dimethylallyl diphosphate. Dimethylallyl diphosphate + 2 Oxidized ferredoxin + H2O <=> 1-Hydroxy-2-methyl-2-butenyl 4-diphosphate + 2 Reduced ferredoxin + 2 H+ (R08210, EC 1.17.7.4). Catalysed by 4-hydroxy-3-methylbut-2-en-1-yl diphosphate reductase: ispH.
- trans,trans-Farnesyl diphosphate => di-trans,poly-cis-Undecaprenyl diphosphate. trans,trans-Farnesyl diphosphate + 8 Isopentenyl diphosphate <=> di-trans,poly-cis-Undecaprenyl diphosphate + 8 Diphosphate (R06447, EC 2.5.1.31). Catalysed by undecaprenyl diphosphate synthase: N2599_09155.
- trans,trans-Farnesyl diphosphate => all-trans-Octaprenyl diphosphate. trans,trans-Farnesyl diphosphate + 5 Isopentenyl diphosphate <=> all-trans-Octaprenyl diphosphate + 5 Diphosphate (R09248, EC 2.5.1.90). Catalysed by octaprenyl-diphosphate synthase: N2599_02330.
